One subsystem of Minicystis-rosea (paromita98/RECONSTRUCTION-OF-GENOME-SCALE-METABOLIC-MODEL), a genome-scale metabolic model of Minicystis rosea: 14 reactions and 11 genes.

reaction | equation | compartment | EC | gene rule | PMID
glutamate racemase | L-Glutamate ⇌ D-Glutamate | cytosol | 5.1.1.3 | NZ_CP016211_1_7675709_7674918 | -
UDP-N-acetylmuramoyl-L-alanine:D-glutamate ligase(ADP-forming) | ATP + D-Glutamate + UDP-N-acetylmuramoyl-L-alanine → H+ + ADP + Phosphate + UDP-N-acetylmuramoyl-L-alanyl-D-glutamate | cytosol | 6.3.2.9 | NZ_CP016211_1_390735_389416 | -
UDP-N-acetylmuramoyl-L-alanyl-D-glutamate:(L)-meso-2,6-diaminoheptanedioate gamma-ligase (ADP-forming) | ATP + meso-2,6-Diaminopimelate + UDP-N-acetylmuramoyl-L-alanyl-D-glutamate → H+ + ADP + Phosphate + UDP-N-acetylmuramoyl-L-alanyl-D-gamma-glutamyl-meso-2-6-diaminopimelate | cytosol | 6.3.2.13 | NZ_CP016211_1_394792_393353 or NZ_CP016211_1_5548191_5547028 | -
UDP-N-acetylmuramoyl-L-alanyl-D-glutamyl-meso-2,6-diaminoheptanedioate:D-alanyl-D-alanine ligase(ADP-forming) | ATP + Ala-Ala + UDP-N-acetylmuramoyl-L-alanyl-D-gamma-glutamyl-meso-2-6-diaminopimelate → H+ + ADP + Phosphate + UDP-N-acetylmuramoyl-L-alanyl-D-glutamyl-6-carboxy-L-lysyl-D-alanyl- D-alanine | cytosol | 6.3.2.10 | - | -
UDP-N-acetylmuramoyl-L-alanyl-gamma-D-glutamyl-meso-2,6-diaminopimeloyl-D-alanyl-D-alanine:undecaprenyl-phosphate phospho-N-acetylmuramoyl-pentapeptide-transferase | UDP-N-acetylmuramoyl-L-alanyl-D-glutamyl-6-carboxy-L-lysyl-D-alanyl- D-alanine + Undecaprenylphosphate ⇌ UMP + Undecaprenyl-diphospho-N-acetylmuramoyl-L-alanyl-D-glutamyl-meso-2-6-diaminopimeloyl-D-alanyl-D-alanine | cytosol | 2.7.8.13 | NZ_CP016211_1_391869_390742 | -
UDPMurAc(oyl-L-Ala-D-gamma-Glu-L-Lys-D-Ala-D-Ala):undecaprenyl-phosphate phospho-N-acetylmuramoyl-pentapeptide-transferase | Undecaprenylphosphate + UDPMurAc(oyl-L-Ala-D-gamma-Glu-L-Lys-D-Ala-D-Ala) ⇌ UMP + MurAc(oyl-L-Ala-D-gamma-Glu-L-Lys-D-Ala-D-Ala)-diphospho- undecaprenol | cytosol | 2.7.8.13 | NZ_CP016211_1_391869_390742 | -
UDP-N-acetyl-D-glucosamine:N-acetyl-alpha-D-muramyl(oyl-L-Ala-gamma-D-Glu-L-Lys-D-Ala-D-Ala)-diphosphoundecaprenol 4-beta-N-acetylglucosaminlytransferase | UDP-N-acetylglucosamine + MurAc(oyl-L-Ala-D-gamma-Glu-L-Lys-D-Ala-D-Ala)-diphospho- undecaprenol ⇌ UDP + Undecaprenyl-diphospho-N-acetylmuramoyl-(N-acetylglucosamine)-L-alanyl-gamma-D-glutamyl-L-lysyl-D-alanyl-D-alanine | cytosol | 2.4.1.227 | NZ_CP016211_1_388037_386976 | -
UDP-N-acetyl-D-glucosamine:undecaprenyl-diphospho-N-acetylmuramoyl-L-alanyl-gamma-D-glutamyl-meso-2,6-diaminopimeloyl-D-alanyl-D-alanine 4-beta-N-acetylglucosaminlytransferase | UDP-N-acetylglucosamine + Undecaprenyl-diphospho-N-acetylmuramoyl-L-alanyl-D-glutamyl-meso-2-6-diaminopimeloyl-D-alanyl-D-alanine ⇌ UDP + Undecaprenyl-diphospho-N-acetylmuramoyl--N-acetylglucosamine-L-ala-D-glu-meso-2-6-diaminopimeloyl-D-ala-D-ala | cytosol | 2.4.1.227 | NZ_CP016211_1_388037_386976 | -
Phosphoenolpyruvate:UDP-N-acetyl-D-glucosamine 1-carboxyvinyl-transferase | Phosphoenolpyruvate + UDP-N-acetylglucosamine → Phosphate + UDP-N-acetylglucosamine enolpyruvate | cytosol | 2.5.1.7 | NZ_CP016211_1_9747947_9749215 | -
UDP-N-acetylmuramate:NADP+ oxidoreductase | H+ + NADH + UDP-N-acetylglucosamine enolpyruvate → NAD + UDP-MurNAc | cytosol | 1.3.1.98, 1.1.1.158 | NZ_CP016211_1_11002269_11003297 | -
UDP-N-acetylmuramate:L-alanine ligase (ADP-forming) | ATP + L-Alanine + UDP-MurNAc → H+ + ADP + Phosphate + UDP-N-acetylmuramoyl-L-alanine | cytosol | 6.3.2.8 | NZ_CP016211_1_386928_385561 | -
UDP-N-acetylmuramate:NADP+ oxidoreductase | H+ + NADPH + UDP-N-acetylglucosamine enolpyruvate → NADP + UDP-MurNAc | cytosol | 1.3.1.98, 1.1.1.158 | NZ_CP016211_1_11002269_11003297 | -
D-AlanineD-Alanine ligase (ADP-forming) | ATP + 2 D-Alanine → H+ + ADP + Phosphate + Ala-Ala | cytosol | 6.3.2.4 | NZ_CP016211_1_11068045_11066945 or NZ_CP016211_1_14477427_14478356 | -
UDP-N-acetylmuramoyl-L-alanyl-D-glutamyl-L-lysine:alanyl-D-alanine ligase (ADP-forming) | ATP + Ala-Ala + UDP-N-acetylmuramoyl-L-alanyl-D-glutamyl-L-lysine → H+ + ADP + Phosphate + UDP-N-acetylmuramoyl-L-alanyl-D-glutamyl-L-lysyl-D-alanyl-D-alanine | cytosol | 6.3.2.10 | - | -

Subsystem: PEPTIDOGLYCANSYN-PWY2